Fatty acid biosynthesis in Chaetops frenatus

Class: Lipid metabolism. Proteins placed by automatic annotation (unreviewed entries).

Member: 3-hydroxyacyl-[acyl-carrier-protein] dehydratase (EC 4.2.1.59); 3-oxoacyl-[acyl-carrier-protein] reductase (EC 1.1.1.100); beta-ketoacyl-[acyl-carrier-protein] synthase I (EC 2.3.1.41); [acyl-carrier-protein] S-malonyltransferase (EC 2.3.1.39); enoyl-[acyl-carrier-protein] reductase (NADPH, Re-specific) (EC 1.3.1.39); enoyl-[acyl-carrier-protein] reductase (EC 1.3.1.104); [acyl-carrier-protein] S-acetyltransferase (EC 2.3.1.38); oleoyl-[acyl-carrier-protein] hydrolase (EC 3.1.2.14). Genes: Fasn (CHAFRE_R14143, A0A7L3EZU4)
  a (3R)-hydroxyacyl-[ACP] = a (2E)-enoyl-[ACP] + H2O [RHEA:13097]
  (3R)-hydroxydecanoyl-[ACP] = (2E)-decenoyl-[ACP] + H2O [RHEA:41860]
  a (3R)-hydroxyacyl-[ACP] + NADP(+) = a 3-oxoacyl-[ACP] + NADPH + H(+) [RHEA:17397]
  a fatty acyl-[ACP] + malonyl-[ACP] + H(+) = a 3-oxoacyl-[ACP] + holo-[ACP] + CO2 [RHEA:22836]
  holo-[ACP] + malonyl-CoA = malonyl-[ACP] + CoA [RHEA:41792]
  decanoyl-[ACP] + malonyl-[ACP] + H(+) = 3-oxododecanoyl-[ACP] + holo-[ACP] + CO2 [RHEA:41868]
  hexanoyl-[ACP] + malonyl-[ACP] + H(+) = 3-oxooctanoyl-[ACP] + holo-[ACP] + CO2 [RHEA:41836]
  tetradecanoyl-[ACP] + malonyl-[ACP] + H(+) = 3-oxohexadecanoyl-[ACP] + holo-[ACP] + CO2 [RHEA:41900]
  octanoyl-[ACP] + malonyl-[ACP] + H(+) = 3-oxodecanoyl-[ACP] + holo-[ACP] + CO2 [RHEA:41852]
  dodecanoyl-[ACP] + malonyl-[ACP] + H(+) = 3-oxotetradecanoyl-[ACP] + holo-[ACP] + CO2 [RHEA:41884]
  butanoyl-[ACP] + malonyl-[ACP] + H(+) = 3-oxohexanoyl-[ACP] + holo-[ACP] + CO2 [RHEA:41820]
  a 2,3-saturated acyl-[ACP] + NADP(+) = a (2E)-enoyl-[ACP] + NADPH + H(+) [RHEA:22564]
  (3R)-hydroxyhexadecanoyl-[ACP] = (2E)-hexadecenoyl-[ACP] + H2O [RHEA:41908]
  3-oxobutanoyl-[ACP] + NADPH + H(+) = (3R)-hydroxybutanoyl-[ACP] + NADP(+) [RHEA:41804]
  (3R)-hydroxyoctanoyl-[ACP] = (2E)-octenoyl-[ACP] + H2O [RHEA:41844]
  3-oxohexanoyl-[ACP] + NADPH + H(+) = (3R)-hydroxyhexanoyl-[ACP] + NADP(+) [RHEA:41824]
  hexadecanoyl-[ACP] + malonyl-[ACP] + H(+) = 3-oxooctadecanoyl-[ACP] + holo-[ACP] + CO2 [RHEA:41916]
  (3R)-hydroxytetradecanoyl-[ACP] = (2E)-tetradecenoyl-[ACP] + H2O [RHEA:41892]
  (3R)-hydroxybutanoyl-[ACP] = (2E)-butenoyl-[ACP] + H2O [RHEA:41808]
  (3R)-hydroxyhexanoyl-[ACP] = (2E)-hexenoyl-[ACP] + H2O [RHEA:41828]
  3-oxodecanoyl-[ACP] + NADPH + H(+) = (3R)-hydroxydecanoyl-[ACP] + NADP(+) [RHEA:41856]
  3-oxooctanoyl-[ACP] + NADPH + H(+) = (3R)-hydroxyoctanoyl-[ACP] + NADP(+) [RHEA:41840]
  3-oxohexadecanoyl-[ACP] + NADPH + H(+) = (3R)-hydroxyhexadecanoyl-[ACP] + NADP(+) [RHEA:41904]
  (2E)-butenoyl-[ACP] + NADPH + H(+) = butanoyl-[ACP] + NADP(+) [RHEA:41812]
  (3R)-hydroxydodecanoyl-[ACP] = (2E)-dodecenoyl-[ACP] + H2O [RHEA:41876]
  (2E)-hexenoyl-[ACP] + NADPH + H(+) = hexanoyl-[ACP] + NADP(+) [RHEA:41832]
  (2E)-hexadecenoyl-[ACP] + NADPH + H(+) = hexadecanoyl-[ACP] + NADP(+) [RHEA:41912]
  holo-[ACP] + acetyl-CoA = acetyl-[ACP] + CoA [RHEA:41788]
  hexadecanoyl-[ACP] + H2O = hexadecanoate + holo-[ACP] + H(+) [RHEA:41932]
  (2E)-decenoyl-[ACP] + NADPH + H(+) = decanoyl-[ACP] + NADP(+) [RHEA:41864]
  (2E)-dodecenoyl-[ACP] + NADPH + H(+) = dodecanoyl-[ACP] + NADP(+) [RHEA:41880]
  3-oxododecanoyl-[ACP] + NADPH + H(+) = (3R)-hydroxydodecanoyl-[ACP] + NADP(+) [RHEA:41872]
  tetradecanoyl-[ACP] + H2O = tetradecanoate + holo-[ACP] + H(+) [RHEA:30123]
  (2E)-octadecenoyl-[ACP] + NADPH + H(+) = octadecanoyl-[ACP] + NADP(+) [RHEA:41928]
  (2E)-tetradecenoyl-[ACP] + NADPH + H(+) = tetradecanoyl-[ACP] + NADP(+) [RHEA:41896]
  (2E)-octenoyl-[ACP] + NADPH + H(+) = octanoyl-[ACP] + NADP(+) [RHEA:41848]
  (3R)-hydroxyoctadecanoyl-[ACP] = (2E)-octadecenoyl-[ACP] + H2O [RHEA:41924]
  3-oxooctadecanoyl-[ACP] + NADPH + H(+) = (3R)-hydroxyoctadecanoyl-[ACP] + NADP(+) [RHEA:41920]
  acetyl-[ACP] + malonyl-[ACP] + H(+) = 3-oxobutanoyl-[ACP] + holo-[ACP] + CO2 [RHEA:41800]
  3-oxotetradecanoyl-[ACP] + NADPH + H(+) = (3R)-hydroxytetradecanoyl-[ACP] + NADP(+) [RHEA:41888]
Member: [acyl-carrier-protein] S-malonyltransferase (EC 2.3.1.39). Genes: Mcat (CHAFRE_R08520, A0A7L3ESK7), Easb (CHAFRE_R06899, A0A7L3EWB3)
  holo-[ACP] + malonyl-CoA = malonyl-[ACP] + CoA [RHEA:41792]
Member: very-long-chain (3R)-3-hydroxyacyl-CoA dehydratase (EC 4.2.1.134). Genes: Hacd4 (CHAFRE_R09228, A0A7L3DYS4), Hacd3 (CHAFRE_R04350, A0A7L3E8W7), Hacd2 (CHAFRE_R03180, A0A7L3EKZ2), Hacd1 (CHAFRE_R02216, A0A7L3EL51)
  a very-long-chain (3R)-3-hydroxyacyl-CoA = a very-long-chain (2E)-enoyl-CoA + H2O [RHEA:45812]
  (3R)-hydroxyhexadecanoyl-CoA = (2E)-hexadecenoyl-CoA + H2O [RHEA:39159]
